MapMan bin: Protein biosynthesis > ribosome biogenesis > large ribosomal subunit (LSU) > LSU processome > pre-60S ribosomal subunit nuclear assembly > assembly factor (SMO4)
Species: Asparagus officinalis
Database: MapMan bin assignment (PLAZA 5.0)
Identifier: 17.1.2.2.1.8
Parent bin: Protein biosynthesis > ribosome biogenesis > large ribosomal subunit (LSU) > LSU processome > pre-60S ribosomal subunit nuclear assembly

Genes assigned to this bin (1):
- evm.TU.AsparagusV1_02.2024.V1.1
